Organism: Chenopodium quinoa
Source: MapMan bin assignment (MapMan store resource 546)

Genes assigned to this bin (3):
- aur62034092-ra
- aur62029520-ra
- aur62003329-ra

MapMan bin: Lipid metabolism > glycerolipid metabolism > triacylglycerol biosynthesis > acyl-CoA:diacylglycerol acyltransferase activities > acyl-CoA:diacylglycerol acyltransferase (DGAT2)
Identifier: 5.2.3.1.2
Parent bin: Lipid metabolism > glycerolipid metabolism > triacylglycerol biosynthesis > acyl-CoA:diacylglycerol acyltransferase activities
